A KEGG organism pathway
Organism: Planctomyces sp. SH-PL62 (Prokaryotes > Bacteria > Planctomycetota > Planctomyces)
The steps and any description are KEGG's general ones. This genome's genes are matched to them by orthology.

Genes
* VT85_23095: flagellar MS-ring protein [K02409]
* fliG (VT85_23090): Flagellar motor switch protein FliG [K02410]
* fliP (VT85_23080): Flagellar biosynthetic protein FliP precursor [K02419]
* VT85_23075: flagellar biosynthesis protein FliQ [K02420]
* VT85_23070: flagellar biosynthesis protein FliR [K02421]
* flhA (VT85_23060): Flagellar biosynthesis protein FlhA [K02400]
* yscU (VT85_23065): Yop proteins translocation protein U [K02401]
* VT85_12180: Anti-sigma-28 factor, FlgM [K02398]
* sigA_1 (VT85_01245): RNA polymerase sigma factor SigA [K03086]
* sigA_2 (VT85_03080): RNA polymerase sigma factor SigA [K03086]
* sigA_3 (VT85_06665): RNA polymerase sigma factor SigA [K03086]
* sigA_4 (VT85_07290): RNA polymerase sigma factor SigA [K03086]
* sigA_5 (VT85_08100): RNA polymerase sigma factor SigA [K03086]
* sigA_6 (VT85_16410): RNA polymerase sigma factor SigA [K03086]
* rpoN (VT85_07420): RNA polymerase sigma-54 factor [K03092]
* fliA (VT85_23045): RNA polymerase sigma factor FliA [K02405]

This pathway is Flagellar assembly - Planctomyces sp. SH-PL62.
KEGG pathway plh02040
Class: Cellular Processes > Cell motility
